AGORA2 Flavonifractor plautii YL31: Folate metabolism
Organism: Flavonifractor plautii YL31
10 reactions and 11 genes.

1. alkaline phosphatase (Dihydroneopterin), EC 3.1.3.1
   7,8-dihydroneopterin 3-triphosphate(4-) + 3 H2O => Dihydroneopterin + 2 H+ + 3 phosphate  (cytosol)
   Genes: Flavonifractor_plautii_YL31__.RAST.CDS.2823 or Flavonifractor_plautii_YL31__.RAST.CDS.169

2. Meso-diaminopimelate D-dehydrogenase, EC 1.4.1.16
   meso-2,6-Diaminoheptanedioate + H2O + NADP+ <=> H+ + L-2-Amino-6-oxopimelate + NADPH + Ammonium  (cytosol)
   Genes: Flavonifractor_plautii_YL31__.RAST.CDS.3369

3. dihydrofolate reductase, EC 1.5.1.3
   7,8-Dihydrofolate + NADP+ <=> Folate + NADPH  (cytosol)
   Genes: Flavonifractor_plautii_YL31__.RAST.CDS.2680 or Flavonifractor_plautii_YL31__.RAST.CDS.470

4. Dihydrofolate Reductase, EC 1.5.1.3
   7,8-Dihydrofolate + H+ + NADPH <=> NADP+ + 5,6,7,8-Tetrahydrofolate  (cytosol)
   Genes: Flavonifractor_plautii_YL31__.RAST.CDS.2680 or Flavonifractor_plautii_YL31__.RAST.CDS.470

5. Formate-Tetrahydrofolate Ligase, EC 6.3.2.17
   ATP + Formate + 5,6,7,8-Tetrahydrofolate => 10-Formyltetrahydrofolate + ADP + phosphate  (cytosol)
   Genes: Flavonifractor_plautii_YL31__.RAST.CDS.2138 or Flavonifractor_plautii_YL31__.RAST.CDS.2139

6. Methenyltetrahydrofolate Cyclohydrolase, EC 3.5.4.9
   H2O + 5,10-Methenyltetrahydrofolate <=> 10-Formyltetrahydrofolate + H+  (cytosol)
   Genes: (Flavonifractor_plautii_YL31__.RAST.CDS.2139 or Flavonifractor_plautii_YL31__.RAST.CDS.2138) or (Flavonifractor_plautii_YL31__.RAST.CDS.2141 and Flavonifractor_plautii_YL31__.RAST.CDS.2141)

7. Formiminotetrahydrofolate Cyclodeaminase (Ec 4.3.1.4), EC 3.2.1.18
   5-Formiminotetrahydrofolate + 2 H+ <=> 5,10-Methenyltetrahydrofolate + Ammonium  (cytosol)
   Genes: Flavonifractor_plautii_YL31__.RAST.CDS.2140

8. Methylenetetrahydrofolate Dehydrogenase (NADP), EC 1.5.1.5
   5,10-Methylenetetrahydrofolate + NADP+ <=> 5,10-Methenyltetrahydrofolate + NADPH  (cytosol)
   Genes: Flavonifractor_plautii_YL31__.RAST.CDS.2141 and Flavonifractor_plautii_YL31__.RAST.CDS.2141

9. 5-Formethyltetrahydrofolate Cyclo-Ligase, EC 6.3.3.2
   5-formyltetrahydrofolate(2-) + ATP => ADP + 5,10-Methenyltetrahydrofolate + phosphate  (cytosol)
   Genes: Flavonifractor_plautii_YL31__.RAST.CDS.1241

10. methylenetetrahydrofolate reductase NADPH2, EC 1.5.1.20
   5-Methyltetrahydrofolate + NADP+ <=> 2 H+ + 5,10-Methylenetetrahydrofolate + NADPH  (cytosol)
   Genes: Flavonifractor_plautii_YL31__.RAST.CDS.2261